A KEGG organism pathway
Organism: Hydrocurvibacter mobilis (Prokaryotes > Bacteria > Campylobacterota > Hydrocurvibacte)
Derived from the reference map by orthology, which does not show that the pathway is active here.
Only part of this genome's gene assignments is listed here.

## Reactions
* L-Homoserine => O-Phospho-L-homoserine. ATP + L-Homoserine <=> ADP + O-Phospho-L-homoserine (R01771, EC 2.7.1.39). Catalysed by homoserine kinase: thrB (WCX87_09175).
* O-Phospho-L-homoserine => L-Threonine. O-Phospho-L-homoserine + H2O <=> L-Threonine + Orthophosphate (R01466, EC 4.2.3.1). Catalysed by threonine synthase: thrC (WCX87_06870).
* L-Serine => Pyruvate. L-Serine <=> Pyruvate + Ammonia (R00220, EC 4.3.1.19). Catalysed by threonine dehydratase: ilvA (WCX87_05915).
* O-Phospho-L-serine => L-Serine. O-Phospho-L-serine + H2O <=> L-Serine + Orthophosphate (R00582, EC 3.1.3.3). Catalysed by phosphoserine phosphatase: serB (WCX87_08725).
* L-Threonine => 2-Oxobutanoate. L-Threonine <=> 2-Oxobutanoate + Ammonia (R00996, EC 4.3.1.19). Catalysed by threonine dehydratase: ilvA.
* L-Serine => L-Tryptophan. L-Serine + Indoleglycerol phosphate <=> L-Tryptophan + D-Glyceraldehyde 3-phosphate + H2O (R02722, EC 4.2.1.20). Catalysed by tryptophan synthase alpha chain: trpA (WCX87_08830).
* 2-Phospho-D-glycerate <=> 3-Phospho-D-glycerate (R01518, EC 5.4.2.12). Catalysed by 2,3-bisphosphoglycerate-independent phosphoglycerate mutase: gpmI (WCX87_09630).

This pathway is Glycine, serine and threonine metabolism - Hydrocurvibacter mobilis.
KEGG pathway hmz00260
Class: Metabolism > Amino acid metabolism

Serine is derived from 3-phospho-D-glycerate, an intermediate of glycolysis, and glycine is derived from serine. Threonine is an essential amino acid, which animals cannot synthesize. In bacteria and plants, threonine is derived from aspartate.
